Arginine and proline metabolism - Paenibacillus beijingensis
KEGG pathway pbj00330
Organism: Paenibacillus beijingensis (Prokaryotes > Bacteria > Bacilli > Paenibacillus)
Projected from a reference pathway through KEGG orthologs, so not all of it need apply to this organism.
Class: Metabolism > Amino acid metabolism

[Polyamine biosynthesis, arginine => agmatine => putrescine => spermidine (module M00133, complete in this genome)]
1) L-Arginine => Agmatine. L-Arginine <=> Agmatine + CO2 (R00566, EC 4.1.1.19). Catalysed by arginine decarboxylase: VN24_19865.
2) Agmatine => Putrescine. Agmatine + H2O <=> Putrescine + Urea (R01157, EC 3.5.3.11). Catalysed by agmatinase: VN24_03800, VN24_03810, VN24_05145, VN24_10870.
3) New starting compound: S-Adenosyl-L-methionine => S-Adenosylmethioninamine. S-Adenosyl-L-methionine + H+ <=> S-Adenosylmethioninamine + CO2 (R00178, EC 4.1.1.50). Catalysed by S-adenosylmethionine decarboxylase: VN24_02505, VN24_17640.
4) S-Adenosylmethioninamine + Putrescine => Spermidine. S-Adenosylmethioninamine + Putrescine <=> 5'-Methylthioadenosine + Spermidine (R01920, EC 2.5.1.16). Catalysed by spermidine synthase: VN24_10865.

[Proline metabolism (module M00972, complete in this genome)]
1) L-Ornithine <=> L-Glutamate 5-semialdehyde. L-Ornithine + 2-Oxoglutarate <=> L-Glutamate 5-semialdehyde + L-Glutamate (R00667, EC 2.6.1.13). Catalysed by ornithine--oxo-acid transaminase: rocD (VN24_22170), rocD (VN24_22425).
2) L-Glutamate 5-semialdehyde <=> (S)-1-Pyrroline-5-carboxylate. L-Glutamate 5-semialdehyde <=> (S)-1-Pyrroline-5-carboxylate + H2O (R03314). Non-enzymatic.
3) (S)-1-Pyrroline-5-carboxylate <=> L-Proline. L-Proline + NAD+ <=> (S)-1-Pyrroline-5-carboxylate + NADH + H+ (R01248, EC 1.5.1.2). Catalysed by pyrroline-5-carboxylate reductase: VN24_24475. Alternatively: L-Proline + NADP+ <=> (S)-1-Pyrroline-5-carboxylate + NADPH + H+ (R01251, EC 1.5.1.2). Catalysed by pyrroline-5-carboxylate reductase: VN24_24475.
4) L-Proline => (S)-1-Pyrroline-5-carboxylate. L-Proline + Quinone <=> (S)-1-Pyrroline-5-carboxylate + Hydroquinone (R01253, EC 1.5.5.2). Catalysed by proline dehydrogenase: VN24_20540, VN24_22165, VN24_22420.

[Proline biosynthesis, glutamate => proline (module M00015, complete in this genome)]
1) L-Glutamate => L-Glutamyl 5-phosphate. ATP + L-Glutamate <=> ADP + L-Glutamyl 5-phosphate (R00239, EC 2.7.2.11). Catalysed by glutamate 5-kinase: VN24_24465.
2) L-Glutamyl 5-phosphate => L-Glutamate 5-semialdehyde. L-Glutamate 5-semialdehyde + Orthophosphate + NADP+ <=> L-Glutamyl 5-phosphate + NADPH + H+ (R03313, EC 1.2.1.41). Catalysed by glutamate-5-semialdehyde dehydrogenase: proA (VN24_24470).
3) L-Glutamate 5-semialdehyde <=> (S)-1-Pyrroline-5-carboxylate. L-Glutamate 5-semialdehyde <=> (S)-1-Pyrroline-5-carboxylate + H2O (R03314). Non-enzymatic.
4) (S)-1-Pyrroline-5-carboxylate <=> L-Proline. Reaction R01251 (VN24_24475), as in step 3 of module M00972.

[Further reactions]
  L-Glutamate 5-semialdehyde => L-Glutamate. L-Glutamate 5-semialdehyde + NADP+ + H2O <=> L-Glutamate + NADPH + H+ (R13148, EC 1.2.1.88). Catalysed by 1-pyrroline-5-carboxylate dehydrogenase: VN24_20545, VN24_22175, VN24_22430.
  L-Arginine => L-Ornithine. L-Arginine + H2O <=> L-Ornithine + Urea (R00551, EC 3.5.3.1). Catalysed by arginase: VN24_20535, VN24_22180.
  4-Guanidinobutanamide => 4-Guanidinobutanoate. 4-Guanidinobutanamide + H2O <=> 4-Guanidinobutanoate + Ammonia (R03180, EC 3.5.1.4). Catalysed by amidase: VN24_13420, VN24_14150.
  Putrescine => 4-Aminobutyraldehyde. Putrescine + 2-Oxoglutarate <=> 4-Aminobutyraldehyde + L-Glutamate (R01155, EC 2.6.1.82). Catalysed by putrescine aminotransferase: VN24_22145.
  Creatinine <=> Creatine. Creatinine + H2O <=> Creatine (R01884, EC 3.5.2.10). Catalysed by creatinine amidohydrolase: VN24_02680, VN24_07670, VN24_18610, VN24_18655, VN24_20245.
  Creatinine => N-Methylhydantoin. Creatinine + H2O <=> N-Methylhydantoin + Ammonia (R02922, EC 3.5.4.21). Catalysed by cytosine/creatinine deaminase: VN24_07690, VN24_07705, VN24_09845, VN24_15110.
  L-Glutamate 5-semialdehyde => L-Glutamate. L-Glutamate 5-semialdehyde + NAD+ + H2O <=> L-Glutamate + NADH + H+ (R00245, EC 1.2.1.88). Catalysed by 1-pyrroline-5-carboxylate dehydrogenase: VN24_20545, VN24_22175, VN24_22430.
  (S)-1-Pyrroline-5-carboxylate => L-Glutamate. (S)-1-Pyrroline-5-carboxylate + NAD+ + 2 H2O <=> L-Glutamate + NADH + H+ (R00707, EC 1.2.1.88). Catalysed by 1-pyrroline-5-carboxylate dehydrogenase: VN24_20545, VN24_22175, VN24_22430.
  L-1-Pyrroline-3-hydroxy-5-carboxylate => Hydroxyproline. Hydroxyproline + NAD+ <=> L-1-Pyrroline-3-hydroxy-5-carboxylate + NADH + H+ (R03291, EC 1.5.1.2). Catalysed by pyrroline-5-carboxylate reductase: VN24_24475.
  L-1-Pyrroline-3-hydroxy-5-carboxylate => Hydroxyproline. Hydroxyproline + NADP+ <=> L-1-Pyrroline-3-hydroxy-5-carboxylate + NADPH + H+ (R03293, EC 1.5.1.2). Catalysed by pyrroline-5-carboxylate reductase: VN24_24475.
  L-4-Hydroxyglutamate semialdehyde => L-erythro-4-Hydroxyglutamate. L-erythro-4-Hydroxyglutamate + NADH + H+ <=> L-4-Hydroxyglutamate semialdehyde + NAD+ + H2O (R05051, EC 1.2.1.88). Catalysed by 1-pyrroline-5-carboxylate dehydrogenase: VN24_20545, VN24_22175, VN24_22430.
  L-erythro-4-Hydroxyglutamate => (4R)-4-Hydroxy-2-oxoglutarate. L-erythro-4-Hydroxyglutamate + 2-Oxoglutarate <=> (4R)-4-Hydroxy-2-oxoglutarate + L-Glutamate (R05052, EC 2.6.1.1). Catalysed by aspartate aminotransferase: VN24_20665.
  L-erythro-4-Hydroxyglutamate => (4R)-4-Hydroxy-2-oxoglutarate. D-Aspartate + (4R)-4-Hydroxy-2-oxoglutarate <=> Oxaloacetate + L-erythro-4-Hydroxyglutamate (R05053, EC 2.6.1.21). Catalysed by D-alanine transaminase: VN24_06770, VN24_11575, VN24_23485.
  L-1-Pyrroline-3-hydroxy-5-carboxylate => L-erythro-4-Hydroxyglutamate. L-1-Pyrroline-3-hydroxy-5-carboxylate + NAD+ + 2 H2O <=> L-erythro-4-Hydroxyglutamate + NADH + H+ (R04444, EC 1.2.1.88). Catalysed by 1-pyrroline-5-carboxylate dehydrogenase: VN24_20545, VN24_22175, VN24_22430.
  L-1-Pyrroline-3-hydroxy-5-carboxylate => L-erythro-4-Hydroxyglutamate. L-1-Pyrroline-3-hydroxy-5-carboxylate + NADP+ + 2 H2O <=> L-erythro-4-Hydroxyglutamate + NADPH + H+ (R04445, EC 1.2.1.88). Catalysed by 1-pyrroline-5-carboxylate dehydrogenase: VN24_20545, VN24_22175, VN24_22430.

[Modules complete in this genome]
  Polyamine biosynthesis, arginine => agmatine => putrescine => spermidine (M00133)
  Proline biosynthesis, glutamate => proline (M00015)
  Proline degradation, proline => glutamate (M00970)
  Proline metabolism (M00972)
